A KEGG organism pathway
Organism: Candidatus Hepatoplasma crinochetorum (Prokaryotes > Bacteria > Mycoplasmatota > Hepatoplasma)
Genes are placed on KEGG's reference pathway by orthology. The organism may not use every step.

Reactions:
* D-Fructose 6-phosphate <=> alpha-D-Glucose 6-phosphate. alpha-D-Glucose 6-phosphate <=> D-Fructose 6-phosphate (R13199, EC 5.3.1.9). Catalysed by glucose-6-phosphate isomerase: pgi (X271_00484).
* alpha-D-Glucose 6-phosphate <=> beta-D-Glucose 6-phosphate (R02739, EC 5.3.1.9). Catalysed by glucose-6-phosphate isomerase: pgi.
* D-Fructose 6-phosphate => D-Fructose 1,6-bisphosphate. ATP + D-Fructose 6-phosphate <=> ADP + D-Fructose 1,6-bisphosphate (R00756, EC 2.7.1.11). Catalysed by 6-phosphofructokinase 1: pfkA (X271_00524).
* D-Ribose 5-phosphate <=> 5-Phospho-alpha-D-ribose 1-diphosphate. ATP + D-Ribose 5-phosphate <=> AMP + 5-Phospho-alpha-D-ribose 1-diphosphate (R01049, EC 2.7.6.1). Catalysed by ribose-phosphate pyrophosphokinase: prs (X271_00011).
* D-Glyceraldehyde 3-phosphate => 3-Phospho-D-glycerate. D-Glyceraldehyde 3-phosphate + NADP+ + H2O <=> 3-Phospho-D-glycerate + NADPH + H+ (R01058, EC 1.2.1.9). Catalysed by glyceraldehyde-3-phosphate dehydrogenase (NADP+): gapN (X271_00256).
* alpha-D-Glucose 6-phosphate <=> beta-D-Fructose 6-phosphate (R02740, EC 5.3.1.9). Catalysed by glucose-6-phosphate isomerase: pgi.
* 2-Deoxy-D-ribose 5-phosphate <=> D-Glyceraldehyde 3-phosphate. 2-Deoxy-D-ribose 5-phosphate <=> D-Glyceraldehyde 3-phosphate + Acetaldehyde (R01066, EC 4.1.2.4). Catalysed by deoxyribose-phosphate aldolase: deoC1 (X271_00466).

Name of this pathway: Pentose phosphate pathway - Candidatus Hepatoplasma crinochetorum
KEGG pathway hcr00030
Class: Metabolism > Carbohydrate metabolism

Modules complete in this genome:
* PRPP biosynthesis, ribose-5P => PRPP (M00005)
